Organism: Actinia tenebrosa. Proteins placed by automatic annotation (unreviewed entries).

Sub-pathway: betaine aldehyde from choline (cytochrome c reductase route)
Step 1 of 1: choline dehydrogenase (EC 1.1.99.1). Genes: LOC116297991 (A0A6P8I0R8)
  choline + A = betaine aldehyde + AH2 [RHEA:17433]

Pathway: betaine biosynthesis via choline pathway (amine and polyamine biosynthesis) in Actinia tenebrosa.
